Organism: Burkholderia ambifaria AMMD. Proteins placed by automatic annotation (unreviewed entries).

Sub-pathway: alpha-ribazole from 5,6-dimethylbenzimidazole
Step 1 of 2: nicotinate-nucleotide--dimethylbenzimidazole phosphoribosyltransferase (EC 2.4.2.21). Genes: cobT (Bamb_2501, Q0BCR6)
  5,6-dimethylbenzimidazole + nicotinate beta-D-ribonucleotide = alpha-ribazole 5'-phosphate + nicotinate + H(+) [RHEA:11196]

Pathway: alpha-ribazole biosynthesis (nucleoside biosynthesis) in Burkholderia ambifaria AMMD.
